A KEGG organism pathway
Organism: Numida meleagris (helmeted guineafowl) (Eukaryotes > Animals > Birds > Galliformes)
Genes are placed on KEGG's reference pathway by orthology. The organism may not use every step.

Genes
- NEU3 (110392147): sialidase-3 isoform X1 [K12357; EC 3.2.1.18]
- NEU4 (110398202): sialidase-4 [K12357; EC 3.2.1.18]
- NEU2 (110398741): sialidase-2 isoform X1 [K12357; EC 3.2.1.18]
- GLB1 (110393810): beta-galactosidase [K12309; EC 3.2.1.23]
- HEXB (110389372): beta-hexosaminidase subunit beta [K12373; EC 3.2.1.52]
- HEXA (110403601): beta-hexosaminidase subunit alpha [K12373; EC 3.2.1.52]
- 110405627: hexosaminidase D-like isoform X1 [K14459; EC 3.2.1.52]
- HEXD (110407180): hexosaminidase [K14459; EC 3.2.1.52]
- MAN2C1 (110403778): alpha-mannosidase 2C1 isoform X1 [K01191; EC 3.2.1.24]
- MAN2B2 (110398307): epididymis-specific alpha-mannosidase isoform X1 [K12312; EC 3.2.1.24]
- MANBA (110398426): beta-mannosidase isoform X1 [K01192; EC 3.2.1.25]
- ENGASE (110407499): cytosolic endo-beta-N-acetylglucosaminidase [K01227; EC 3.2.1.96]
- FUCA1 (110387303): tissue alpha-L-fucosidase isoform X1 [K01206; EC 3.2.1.51]
- FUCA2 (110395764): plasma alpha-L-fucosidase isoform X1 [K01206; EC 3.2.1.51]
- AGA (110398072): N(4)-(beta-N-acetylglucosaminyl)-L-asparaginase [K01444; EC 3.5.1.26]
- GBA1 (110390619): glucosylceramidase [K01201; EC 3.2.1.45]
- 110391524: glucosylceramidase-like [K01201; EC 3.2.1.45]
- GBA2 (110390064): non-lysosomal glucosylceramidase [K17108; EC 3.2.1.45]

The pathway described above: Other glycan degradation - Numida meleagris (helmeted guineafowl)
KEGG pathway nmel00511
Class: Metabolism > Glycan biosynthesis and metabolism
